Glycerophospholipid metabolism in Thauera chlorobenzoica

Class: Membrane lipid metabolism. Proteins placed by automatic annotation (unreviewed entries).

Member: glycerol-3-phosphate dehydrogenase [NAD(P)(+)] (EC 1.1.1.94); glycerol-3-phosphate dehydrogenase (NAD(+)) (EC 1.1.1.8). Genes: gpsA (Tchl_3321, A0A1H5TK29)
  sn-glycerol 3-phosphate + NAD(+) = dihydroxyacetone phosphate + NADH + H(+) [RHEA:11092]
  sn-glycerol 3-phosphate + NADP(+) = dihydroxyacetone phosphate + NADPH + H(+) [RHEA:11096]
